Tetrahydrofolate biosynthesis in Fusarium napiforme

Class: Cofactor biosynthesis. Proteins placed by automatic annotation (unreviewed entries).

Sub-pathway: 4-aminobenzoate from chorismate
Step 1 of 2: aminodeoxychorismate synthase (EC 2.6.1.85). Genes: FNAPI_9235 (A0A8H5MXV2), FNAPI_6402 (A0A8H5N5L9)
  chorismate + L-glutamine = 4-amino-4-deoxychorismate + L-glutamate [RHEA:11672]

Sub-pathway: 7,8-dihydrofolate from 2-amino-4-hydroxy-6-hydroxymethyl-7,8-dihydropteridine diphosphate and 4-aminobenzoate
Step 1 of 2: dihydropteroate synthase (EC 2.5.1.15); 2-amino-4-hydroxy-6-hydroxymethyldihydropteridine diphosphokinase (EC 2.7.6.3); dihydroneopterin aldolase (EC 4.1.2.25). Genes: FNAPI_4692 (A0A8H5JSF4)
  (7,8-dihydropterin-6-yl)methyl diphosphate + 4-aminobenzoate = 7,8-dihydropteroate + diphosphate [RHEA:19949]
  6-hydroxymethyl-7,8-dihydropterin + ATP = (7,8-dihydropterin-6-yl)methyl diphosphate + AMP + H(+) [RHEA:11412]
  7,8-dihydroneopterin = 6-hydroxymethyl-7,8-dihydropterin + glycolaldehyde [RHEA:10540]
